# RNA processing > organelle machinery > ribonuclease activities > exoribonuclease (ERIL)

Organism: Citrus clementina
Source: MapMan bin assignment (PLAZA 5.0)

Genes assigned to this bin (1):
- LOC18054018 (uncharacterized exonuclease domain-containing protein At3g15140)

Identifier: 16.11.1.6
Parent bin: RNA processing > organelle machinery > ribonuclease activities
